MapMan bin: Solute transport > primary active transport > ABC superfamily > ABC2 family > subfamily ABCA transporter
Species: Beta vulgaris
Database: MapMan bin assignment (PLAZA 5.0)
Identifier: 24.1.3.2.1
Parent bin: Solute transport > primary active transport > ABC superfamily > ABC2 family

Genes assigned to this bin (6):
EL10Ac9g22511, EL10Ac3g07101, EL10Ac5g10963, EL10Ac5g10964, EL10Ac9g22512, EL10Ac9g22633
